Arginine biosynthesis - Caretta caretta (Loggerhead turtle)
KEGG pathway ccay00220
Organism: Caretta caretta (Loggerhead turtle) (Eukaryotes > Animals > Reptiles > Testudines)
The steps and any description are KEGG's general ones. This genome's genes are matched to them by orthology.
Class: Metabolism > Amino acid metabolism

[Urea cycle (module M00029, complete in this genome)]
(1) Ammonia => Carbamoyl phosphate. 2 ATP + Ammonia + CO2 + H2O <=> 2 ADP + Orthophosphate + Carbamoyl phosphate (R00149, EC 6.3.4.16). Catalysed by carbamoyl-phosphate synthase (ammonia): CPS1 (125645099).
(2) Carbamoyl phosphate + L-Ornithine => L-Citrulline. Carbamoyl phosphate + L-Ornithine <=> Orthophosphate + L-Citrulline (R01398, EC 2.1.3.3). Catalysed by ornithine carbamoyltransferase: OTC (125642614).
(3) L-Citrulline + L-Aspartate => N-(L-Arginino)succinate. ATP + L-Citrulline + L-Aspartate <=> AMP + Diphosphate + N-(L-Arginino)succinate (R01954, EC 6.3.4.5). Catalysed by argininosuccinate synthase: ASS1 (125623626).
(4) N-(L-Arginino)succinate => L-Arginine + Fumarate. N-(L-Arginino)succinate <=> Fumarate + L-Arginine (R01086, EC 4.3.2.1). Catalysed by argininosuccinate lyase: ASL (125623924).
(5) L-Arginine => L-Ornithine + Urea. L-Arginine + H2O <=> L-Ornithine + Urea (R00551, EC 3.5.3.1). Catalysed by arginase: ARG1 (125634173), ARG2 (125638386).

[Ornithine-ammonia cycle (module M00978, partly present)]
(1) Ammonia => L-Glutamine. ATP + L-Glutamate + Ammonia <=> ADP + Orthophosphate + L-Glutamine (R00253, EC 6.3.1.2). Catalysed by glutamine synthetase: 125623558, GLUL (125640908).
(2) L-Glutamine => Carbamoyl phosphate. 2 ATP + L-Glutamine + HCO3- + H2O <=> 2 ADP + Orthophosphate + L-Glutamate + Carbamoyl phosphate (R00575, EC 6.3.5.5). Catalysed by carbamoyl-phosphate synthase / aspartate carbamoyltransferase / dihydroorotase: CAD (125634841).
(3) Carbamoyl phosphate => L-Citrulline. Reaction R01398 (OTC), as in step 2 of module M00029.
(4) L-Citrulline => N-(L-Arginino)succinate. Reaction R01954 (ASS1), as in step 3 of module M00029.
(5) N-(L-Arginino)succinate => L-Arginine. Reaction R01086 (ASL), as in step 4 of module M00029.
(6) L-Arginine => CO2 + Ammonia. Reaction R13308. No gene is listed for this step.

[Further reactions]
L-Glutamate => N-Acetyl-L-glutamate. Acetyl-CoA + L-Glutamate <=> CoA + N-Acetyl-L-glutamate (R00259, EC 2.3.1.1). Catalysed by N-acetylglutamate synthase: NAGS (125626818).
N-Acetylornithine => L-Ornithine. N-Acetylornithine + H2O <=> Acetate + L-Ornithine (R00669, EC 3.5.1.14). Catalysed by aminoacylase: ACY1 (125639885).
L-Glutamate <=> Ammonia. L-Glutamate + NAD+ + H2O <=> 2-Oxoglutarate + Ammonia + NADH + H+ (R00243, EC 1.4.1.3). Catalysed by glutamate dehydrogenase (NAD(P)+): GLUD1 (125640564), 125641269.
L-Glutamate <=> Ammonia. L-Glutamate + NADP+ + H2O <=> 2-Oxoglutarate + Ammonia + NADPH + H+ (R00248, EC 1.4.1.3). Catalysed by glutamate dehydrogenase (NAD(P)+): GLUD1, 125641269.
L-Arginine <=> L-Citrulline. 2 L-Arginine + 4 Oxygen + 3 NADPH + 3 H+ <=> 2 Nitric oxide + 2 L-Citrulline + 3 NADP+ + 4 H2O (R00557, EC 1.14.13.39). Catalysed by nitric-oxide synthase, brain: NOS1 (125622860); nitric-oxide synthase, inducible: NOS2 (125623905); nitric-oxide synthase, endothelial: NOS3 (125632956).
L-Glutamine => Ammonia. L-Glutamine + H2O <=> L-Glutamate + Ammonia (R00256, EC 3.5.1.2, 6.3.5.5). Catalysed by glutaminase: GLS (125644936); carbamoyl-phosphate synthase / aspartate carbamoyltransferase / dihydroorotase: CAD.
2-Oxoglutarate => L-Glutamate. L-Alanine + 2-Oxoglutarate <=> Pyruvate + L-Glutamate (R00258, EC 2.6.1.2). Catalysed by alanine transaminase: GPT (125632932), GPT2 (125645375).
2-Oxoglutarate => L-Glutamate. L-Aspartate + 2-Oxoglutarate <=> Oxaloacetate + L-Glutamate (R00355, EC 2.6.1.1). Catalysed by aspartate aminotransferase, cytoplasmic: GOT1L1 (125626463), GOT1 (125639691); aspartate aminotransferase, mitochondrial: GOT2 (125620927).

[Modules complete in this genome]
Urea cycle (M00029)
Arginine biosynthesis, ornithine => arginine (M00844)
